L-leucine degradation in Fusarium poae

Class: Amino-acid degradation. Proteins placed by automatic annotation (unreviewed entries).

Sub-pathway: (S)-3-hydroxy-3-methylglutaryl-CoA from 3-isovaleryl-CoA
Step 2 of 3: methylcrotonoyl-CoA carboxylase (EC 6.4.1.4). Genes: FPOA_04171 (A0A1B8ASV2)
  3-methylbut-2-enoyl-CoA + hydrogencarbonate + ATP = 3-methyl-(2E)-glutaconyl-CoA + ADP + phosphate + H(+) [RHEA:13589]
